Organism: Petunia axillaris
Source: MapMan bin assignment (PLAZA 5.0)

Genes assigned to this bin (1):
- Peaxi162Scf00129g00106

MapMan bin: Photosynthesis > photophosphorylation > photosystem I > assembly and maintenance > assembly factor (PSA3)
Identifier: 1.1.4.3.8
Parent bin: Photosynthesis > photophosphorylation > photosystem I > assembly and maintenance
